UDP-N-acetyl-alpha-D-glucosamine biosynthesis in Cercospora zeae-maydis SCOH1-5

Class: Nucleotide-sugar biosynthesis. Proteins placed by automatic annotation (unreviewed entries).

Sub-pathway: N-acetyl-alpha-D-glucosamine 1-phosphate from alpha-D-glucosamine 6-phosphate (route I)
Step 1 of 2: glucosamine-phosphate N-acetyltransferase (EC 2.3.1.4). Genes: CERZMDRAFT_112118 (A0A6A6FG55)
  D-glucosamine 6-phosphate + acetyl-CoA = N-acetyl-D-glucosamine 6-phosphate + CoA + H(+) [RHEA:10292]
Step 2 of 2: phosphoacetylglucosamine mutase (EC 5.4.2.3). Genes: CERZMDRAFT_45009 (A0A6A6FBM3)
  N-acetyl-alpha-D-glucosamine 1-phosphate = N-acetyl-D-glucosamine 6-phosphate [RHEA:23804]

Sub-pathway: alpha-D-glucosamine 6-phosphate from D-fructose 6-phosphate
Step 1 of 1: glutamine--fructose-6-phosphate transaminase (isomerizing) (EC 2.6.1.16). Genes: CERZMDRAFT_111726 (A0A6A6FGT7)
  D-fructose 6-phosphate + L-glutamine = D-glucosamine 6-phosphate + L-glutamate [RHEA:13237]

Not placed at a step:
Other members. Genes: CERZMDRAFT_83987 (A0A6A6FHZ7)
